Organism: Spartinivicinus ruber S2-4-1H, genome GCF_011009015.1 (Gammaproteobacteria); 33 of 33 orthologous groups of one pathway present.

- RplA, Ribosomal protein L1 (COG0081): G4Y78_RS25520 (WP_163835740.1, 231 aa)
- RplB, Ribosomal protein L2 (COG0090): G4Y78_RS25455 (WP_163835717.1, 274 aa)
- RplC, Ribosomal protein L3 (COG0087): G4Y78_RS25470 (WP_163835723.1, 210 aa)
- RplD, Ribosomal protein L4 (COG0088): G4Y78_RS25465 (WP_163835721.1, 200 aa)
- RplE, Ribosomal protein L5 (COG0094): G4Y78_RS25410 (WP_163835703.1, 179 aa)
- RplF, Ribosomal protein L6P/L9E (COG0097): G4Y78_RS25395 (WP_163835697.1, 177 aa)
- RplI, Ribosomal protein L9 (COG0359): G4Y78_RS03755 (WP_163831761.1, 148 aa)
- RplJ, Ribosomal protein L10 (COG0244): G4Y78_RS25515 (WP_163835738.1, 176 aa)
- RplK, Ribosomal protein L11 (COG0080): G4Y78_RS25525 (WP_163835742.1, 143 aa)
- RplL, Ribosomal protein L7/L12 (COG0222): G4Y78_RS25510 (WP_163835736.1, 124 aa)
- RplM, Ribosomal protein L13 (COG0102): G4Y78_RS08260 (WP_163832574.1, 142 aa)
- RplN, Ribosomal protein L14 (COG0093): G4Y78_RS25420 (WP_163835706.1, 122 aa)
- RplO, Ribosomal protein L15 (COG0200): G4Y78_RS25375 (WP_163835690.1, 144 aa)
- RplP, Ribosomal protein L16/L10AE (COG0197): G4Y78_RS25435 (WP_163835712.1, 137 aa)
- RplQ, Ribosomal protein L17 (COG0203): G4Y78_RS25340 (WP_163835672.1, 129 aa)
- RplR, Ribosomal protein L18 (COG0256): G4Y78_RS25390 (WP_163835696.1, 116 aa)
- RplS, Ribosomal protein L19 (COG0335): G4Y78_RS22200 (WP_163835080.1, 117 aa)
- RplT, Ribosomal protein L20 (COG0292): G4Y78_RS20515 (WP_163834775.1, 118 aa)
- RplU, Ribosomal protein L21 (COG0261): G4Y78_RS22565 (WP_163835146.1, 104 aa)
- RplV, Ribosomal protein L22 (COG0091): G4Y78_RS25445 (WP_163836600.1, 110 aa)
- RplW, Ribosomal protein L23 (COG0089): G4Y78_RS25460 (WP_163835719.1, 98 aa)
- RplX, Ribosomal protein L24 (COG0198): G4Y78_RS25415 (WP_163835704.1, 104 aa)
- RplY, Ribosomal protein L25 (general stress protein Ctc) (COG1825): G4Y78_RS07560 (WP_163832452.1, 207 aa)
- RpmA, Ribosomal protein L27 (COG0211): G4Y78_RS22560 (WP_163835145.1, 85 aa)
- RpmB, Ribosomal protein L28 (COG0227): G4Y78_RS02155 (WP_163831209.1, 78 aa)
- RpmC, Ribosomal protein L29 (COG0255): G4Y78_RS25430 (WP_163835711.1, 63 aa)
- RpmD, Ribosomal protein L30/L7E (COG1841): G4Y78_RS25380 (WP_163835692.1, 62 aa)
- RpmE, Ribosomal protein L31 (COG0254): G4Y78_RS26415 (WP_163835953.1, 71 aa)
- RpmF, Ribosomal protein L32 (COG0333): G4Y78_RS15620 (WP_163833910.1, 60 aa)
- RpmG, Ribosomal protein L33 (COG0267): G4Y78_RS02150 (WP_163831207.1, 51 aa)
- RpmH, Ribosomal protein L34 (COG0230): G4Y78_RS28605 (WP_163836336.1, 44 aa)
- RpmI, Ribosomal protein L35 (COG0291): G4Y78_RS20520 (WP_163834776.1, 64 aa)
- RpmJ, Ribosomal protein L36 (COG0257): G4Y78_RS25365 (WP_163835686.1, 38 aa)

Pathway or system: Ribosome 50S subunit.
